MapMan bin: External stimuli response > symbiont > symbiosis signalling pathway > CCaMK-IPD3 kinase complex > component IPD3/CYCLOPS
Species: Allium sativum
Database: MapMan bin assignment (PLAZA 5.0)
Identifier: 26.10.1.5.2
Parent bin: External stimuli response > symbiont > symbiosis signalling pathway > CCaMK-IPD3 kinase complex

Genes assigned to this bin (1):
- Asa6G02947
